5-phospho-alpha-D-ribose 1-diphosphate biosynthesis in Trinickia violacea

Class: Metabolic intermediate biosynthesis. Proteins placed by automatic annotation (unreviewed entries).

Sub-pathway: 5-phospho-alpha-D-ribose 1-diphosphate from D-ribose 5-phosphate (route I)
Step 1 of 1: ribose-phosphate diphosphokinase (EC 2.7.6.1). Genes: prs (FAZ95_02395, A0A4P8IQE6)
  D-ribose 5-phosphate + ATP = 5-phospho-alpha-D-ribose 1-diphosphate + AMP + H(+) [RHEA:15609]

Sub-pathway: 5-phospho-alpha-D-ribose 1-diphosphate from D-ribose 5-phosphate (route II)
Step 3 of 3: ribose 1,5-bisphosphate phosphokinase (EC 2.7.4.23). Genes: phnN (FAZ95_34135, A0A4P8IXK7)
  alpha-D-ribose 1,5-bisphosphate + ATP = 5-phospho-alpha-D-ribose 1-diphosphate + ADP [RHEA:20109]
